Oxidative phosphorylation in Cognatiyoonia koreensis

Class: Energy metabolism. Proteins placed by automatic annotation (unreviewed entries).

Member: cytochrome-c oxidase (EC 7.1.1.9). Genes: SAMN04488515_0600 (A0A1I0NG19), SAMN04488515_3031 (A0A1I0RP72)
  4 Fe(II)-[cytochrome c] + O2 + 8 H(+)(in) = 4 Fe(III)-[cytochrome c] + 2 H2O + 4 H(+)(out) [RHEA:11436]
Other members. Genes: SAMN04488515_3028 (A0A1I0RP32)
